Organism: Kribbella flavida DSM 17836, genome GCF_000024345.1 (Actinomycetota); 12 of 14 orthologous groups of one pathway present.

- GlnS, Glutamyl-tRNA synthetase (COG0008; EC 6.1.1.17): KFLA_RS24105 (WP_012922432.1, 516 aa)
- HemA, Glutamyl-tRNA reductase (COG0373; EC 1.2.1.70): KFLA_RS31675 (WP_012923929.1, 428 aa)
- HemL, Glutamate-1-semialdehyde aminotransferase (COG0001; EC 5.4.3.8): KFLA_RS31440 (WP_012923885.1, 440 aa)
- HemB, Delta-aminolevulinic acid dehydratase (porphobilinogen synthase) (COG0113; EC 4.2.1.24): KFLA_RS31660 (WP_012923926.1, 327 aa)
- HemC, Porphobilinogen deaminase (COG0181; EC 2.5.1.61): KFLA_RS31670 (WP_012923928.1, 294 aa)
- HemD, Uroporphyrinogen-III synthase (COG1587; EC 4.2.1.75): KFLA_RS06985 (WP_012919071.1, 375 aa), KFLA_RS31665 (WP_012923927.1, 578 aa)
- HemE, Uroporphyrinogen-III decarboxylase (COG0407; EC 4.1.1.37): KFLA_RS18520 (WP_237706537.1, 362 aa)
- HemF, Coproporphyrinogen III oxidase, oxygen-dependent (COG0408; EC 1.3.3.3): KFLA_RS31380 (WP_012923873.1, 294 aa)
- HemN, Coproporphyrinogen III oxidase, SAM-dependent (COG0635; EC 1.3.98.3): KFLA_RS11885 (WP_012920032.1, 401 aa)
- HemY, Protoporphyrinogen IX oxidase (COG1232; EC 1.3.3.4): KFLA_RS18515 (WP_012921339.1, 491 aa)
- HemH, Protoheme ferro-lyase (ferrochelatase) (COG0276; EC 4.99.1.1): KFLA_RS18735 (WP_012921382.1, 392 aa)
- CysG2, Siroheme synthase (precorrin-2 oxidase/ferrochelatase domain) (COG1648; EC 1.3.1.76): KFLA_RS18250 (WP_012921286.1, 414 aa)
Not found in this genome: FldA (COG0716), HemJ (COG1981)

Pathway or system: Heme biosynthesis.
